D-tagatose 6-phosphate degradation in Streptococcus phocae

Class: Carbohydrate metabolism. Proteins placed by automatic annotation (unreviewed entries).

Sub-pathway: D-glyceraldehyde 3-phosphate and glycerone phosphate from D-tagatose 6-phosphate
Step 1 of 2: tagatose-6-phosphate kinase (EC 2.7.1.144). Genes: AKK44_03695 (A0A0P6S3R7)
  D-tagatofuranose 6-phosphate + ATP = D-tagatofuranose 1,6-bisphosphate + ADP + H(+) [RHEA:12420]
